A KEGG organism pathway
Organism: Eptesicus fuscus (big brown bat) (Eukaryotes > Animals > Mammals > Chiroptera)
The steps and any description are KEGG's general ones. This genome's genes are matched to them by orthology.

Interactions and regulation (reference wiring, genes placed by orthology)
GRM7 activates GNAI3 group (GNAI3, GNAI1, GNAI2, GNAO1, GNB1, GNB2, GNB3, GNB4, GNB5, GNG2, GNG3, GNG4, GNG5, GNG7, GNG8, GNG10, GNG12, GNG14, GNG13, GNGT2, 103286474 [GNG5], 103292609 [GNG5], 103297851 [GNG5], 103299657 [GNG5], 129150929 [GNG5], 103292756 [GNG11], 114234933 [GNGT1]).
GNAI3 group activates KCNJ3.
GNAI3 group inhibits ADCY1 group (ADCY1, ADCY2, ADCY3, ADCY4, ADCY5, ADCY6, ADCY7, ADCY8, ADCY9) and CACNA1A.
ADCY1 group activates 3',5'-Cyclic AMP.
3',5'-Cyclic AMP activates PRKACB/PRKACA.
KCNJ3 inhibits CACNA1A.
LZTS3 binds SHANK1/SHANK3/SHANK2.
SHANK1/SHANK3/SHANK2 binds HOMER3/HOMER2/HOMER1.
HOMER3/HOMER2/HOMER1 binds HOMER3/HOMER2/HOMER1.
HOMER3/HOMER2/HOMER1 binds GRM1/GRM5.
GRM1/GRM5 activates GRIN1 group (GRIN1, GRIN2A, GRIN2C, GRIN2D, GRIN3A, GRIN3B, 129149821 [GRIN2B]), TRPC1, 129147180 [GNAQ] and GNAS/103285922 [GNAS].
GRM1/GRM5 binds HOMER3/HOMER2/HOMER1.
GRM1/GRM5 binds NCDN.
GRIN1 group binds DLG4.
DLG4 binds DLGAP1.
DLGAP1 binds SHANK1/SHANK3/SHANK2.
GNAS/103285922 [GNAS] activates ADCY1 group.
ADCY1 group activates L-Glutamine.
L-Glutamine activates PRKACB/PRKACA.
129147180 [GNAQ] activates PLCB1 group (PLCB1, PLCB4, PLCB2, PLCB3).
PLCB1 group activates D-myo-Inositol 1,4,5-trisphosphate and Diacylglycerol.
Diacylglycerol activates PRKCA/PRKCB/PRKCG.
PRKCA/PRKCB/PRKCG activates PLA2G4D group (PLA2G4D, PLA2G4E, PLA2G4F, PLA2G4A), PLD1/PLD2 and MAPK1/MAPK3.
D-myo-Inositol 1,4,5-trisphosphate activates ITPR1/ITPR2/ITPR3.
HOMER3/HOMER2/HOMER1 binds ITPR1/ITPR2/ITPR3.
PPP3CB group (PPP3CB, PPP3CC, PPP3CA, PPP3R2, PPP3R1) activates GRM1/GRM5.
L-Glutamate activates GRM5, GRM3, GRM4/GRM8, GRM2/GRM3, GRIK1 group (GRIK1, GRIK2, GRIK3, GRIK4, 103303226 [GRIK5]), GRIA1 group (GRIA1, GRIA2, GRIA3, GRIA4), GRIN1 group, GRM1/GRM5, GRM4/GRM6 and GRM7/GRM8.
GRM2/GRM3 activates GNAI3 group and GRK3/GRK2.
GRM4/GRM8 activates GNAI3 group.
GRM2/GRM3 activates GNAI1 group (GNAI3, GNAI1, GNAI2, GNAO1).
GNAI1 group inhibits ADCY1 group.
GRM7/GRM8 activates GNAI1 group.
GRM4/GRM6 activates GNAI1 group.
Calcium cation activates PRKCA/PRKCB/PRKCG.

Genes
GRK3 (103286887): beta-adrenergic receptor kinase 2 isoform X1 [K00910; EC 2.7.11.15]
GRK2 (103290933): beta-adrenergic receptor kinase 1 [K00910; EC 2.7.11.15]
PLD1 (103286804): phospholipase D1 [K01115; EC 3.1.4.4]
PLD2 (103299852): phospholipase D2 [K01115; EC 3.1.4.4]
GLS (103290639): glutaminase kidney isoform, mitochondrial isoform X1 [K01425; EC 3.5.1.2]
GLS2 (103292435): glutaminase liver isoform, mitochondrial [K01425; EC 3.5.1.2]
GLUL (103290007): glutamine synthetase isoform X1 [K01915; EC 6.3.1.2]
PRKCA (103293119): protein kinase C alpha type isoform X1 [K02677; EC 2.7.11.13]
CACNA1A (103301061): voltage-dependent P/Q-type calcium channel subunit alpha-1A isoform X1 [K04344]
PRKACB (103284158): cAMP-dependent protein kinase catalytic subunit beta [K04345; EC 2.7.11.11]
PRKACA (103300989): cAMP-dependent protein kinase catalytic subunit alpha isoform X2 [K04345; EC 2.7.11.11]
GNG12 (103284108): guanine nucleotide-binding protein G(I)/G(S)/G(O) subunit gamma-12 [K04347]
GNG14 (103301022): putative guanine nucleotide-binding protein G(I)/G(S)/G(O) subunit gamma-14 [K04347]
PPP3CB (103289468): serine/threonine-protein phosphatase 2B catalytic subunit beta isoform isoform X1 [K04348; EC 3.1.3.16]
PPP3CC (103295071): serine/threonine-protein phosphatase 2B catalytic subunit gamma isoform isoform X2 [K04348; EC 3.1.3.16]
PPP3CA (103299789): protein phosphatase 3 catalytic subunit alpha [K04348; EC 3.1.3.16]
MAPK1 (103287001): mitogen-activated protein kinase 1 isoform X1 [K04371; EC 2.7.11.24]
MAPK3 (103296283): mitogen-activated protein kinase 3 [K04371; EC 2.7.11.24]
GNAO1 (103295848): guanine nucleotide-binding protein G(o) subunit alpha isoform X3 [K04534]
GNB1 (103295279): guanine nucleotide-binding protein G(I)/G(S)/G(T) subunit beta-1 isoform X3 [K04536]
GNB2 (103285992): guanine nucleotide-binding protein G(I)/G(S)/G(T) subunit beta-2 [K04537]
GNB4 (103286752): guanine nucleotide-binding protein subunit beta-4 isoform X1 [K04538]
GNB5 (103287561): guanine nucleotide-binding protein subunit beta-5 [K04539]
GNG3 (103303734): guanine nucleotide-binding protein G(I)/G(S)/G(O) subunit gamma-3 isoform X1 [K04540]
GNG4 (103293513): guanine nucleotide-binding protein G(I)/G(S)/G(O) subunit gamma-4 [K04541]
GNG5 (103284162): guanine nucleotide-binding protein G(I)/G(S)/G(O) subunit gamma-5 [K04542]
103286474: guanine nucleotide-binding protein G(I)/G(S)/G(O) subunit gamma-5-like [K04542]
103292609: guanine nucleotide-binding protein G(I)/G(S)/G(O) subunit gamma-5-like [K04542]
103297851: guanine nucleotide-binding protein G(I)/G(S)/G(O) subunit gamma-5-like [K04542]
103299657: guanine nucleotide-binding protein G(I)/G(S)/G(O) subunit gamma-5-like [K04542]
129150929: guanine nucleotide-binding protein G(I)/G(S)/G(O) subunit gamma-5-like [K04542]
GNG7 (103294263): guanine nucleotide-binding protein G(I)/G(S)/G(O) subunit gamma-7 [K04543]
GNG8 (114227350): guanine nucleotide-binding protein G(I)/G(S)/G(O) subunit gamma-8 [K04544]
GNG10 (103286557): guanine nucleotide-binding protein G(I)/G(S)/G(O) subunit gamma-10 [K04545]
103292756: guanine nucleotide-binding protein G(I)/G(S)/G(O) subunit gamma-11 [K04546]
GNG13 (103300750): guanine nucleotide-binding protein G(I)/G(S)/G(O) subunit gamma-13 [K04547]
114234933: guanine nucleotide-binding protein G(T) subunit gamma-T1-like [K04548]
GNGT2 (103297082): guanine nucleotide-binding protein G(I)/G(S)/G(O) subunit gamma-T2 [K04549]
GRM1 (103303960): metabotropic glutamate receptor 1 [K04603]
GRM5 (103296993): metabotropic glutamate receptor 5 isoform X1 [K04604]
GRM2 (103300514): metabotropic glutamate receptor 2 [K04605]
GRM3 (103293194): metabotropic glutamate receptor 3 [K04606]
GRM4 (103295541): metabotropic glutamate receptor 4 isoform X1 [K04607]
GRM6 (103295019): metabotropic glutamate receptor 6 isoform X1 [K04608]
GRM7 (103295217): metabotropic glutamate receptor 7 isoform X1 [K04609]
GRM8 (103297351): metabotropic glutamate receptor 8 isoform X1 [K04610]
GNAI3 (103291154): guanine nucleotide-binding protein G(i) subunit alpha-3 [K04630]
GNAI1 (103293295): guanine nucleotide-binding protein G(i) subunit alpha-1 isoform X1 [K04630]
GNAI2 (103298642): guanine nucleotide-binding protein G(i) subunit alpha-2 [K04630]
GNAS (103285782): guanine nucleotide-binding protein G(s) subunit alpha isoform X4 [K04632]
103285922: neuroendocrine secretory protein 55-like [K04632]
129147180: guanine nucleotide-binding protein G(q) subunit alpha [K04634]
CACNA1C (103296724): voltage-dependent L-type calcium channel subunit alpha-1C [K04850]
CACNA1D (103290420): voltage-dependent L-type calcium channel subunit alpha-1D isoform X1 [K04851]
ITPR1 (103300420): inositol 1,4,5-trisphosphate receptor type 1 [K04958]
ITPR2 (103285158): inositol 1,4,5-trisphosphate receptor type 2 [K04959]
ITPR3 (103303043): inositol 1,4,5-trisphosphate receptor type 3 [K04960]
TRPC1 (103301578): short transient receptor potential channel 1 isoform X1 [K04964]
KCNJ3 (103283400): G protein-activated inward rectifier potassium channel 1 [K04997]
GRIA1 (103295775): glutamate receptor 1 [K05197]
GRIA2 (103288753): glutamate receptor 2 [K05198]
GRIA3 (103299296): glutamate receptor 3 [K05199]
GRIA4 (103299237): glutamate receptor 4 [K05200]
GRIK1 (103303351): glutamate receptor, ionotropic kainate 1 [K05201]
GRIK2 (103296906): glutamate receptor, ionotropic kainate 2 [K05202]
GRIK3 (103294731): glutamate receptor, ionotropic kainate 3 [K05203]
GRIK4 (103301969): glutamate receptor, ionotropic kainate 4 [K05204]
103303226: glutamate receptor, ionotropic kainate 5 [K05205]
GRIN1 (103295972): glutamate receptor ionotropic, NMDA 1 isoform X1 [K05208]
GRIN2A (103286119): glutamate receptor ionotropic, NMDA 2A isoform X1 [K05209]
129149821: glutamate receptor ionotropic, NMDA 2B [K05210]
GRIN2C (103298309): glutamate receptor ionotropic, NMDA 2C [K05211]
GRIN2D (103297786): glutamate receptor ionotropic, NMDA 2D [K05212]
GRIN3A (103286379): glutamate receptor ionotropic, NMDA 3A [K05213]
GRIN3B (103294432): glutamate receptor ionotropic, NMDA 3B [K05214]
SLC1A1 (103289142): solute carrier family 1 (neuronal/epithelial high affinity glutamate transporter), member 1 [K05612]
SLC1A2 (103290878): solute carrier family 1 (glial high affinity glutamate transporter), member 2 [K05613]
SLC1A3 (103298087): solute carrier family 1 (glial high affinity glutamate transporter), member 3 [K05614]
SLC1A6 (103300917): solute carrier family 1 (high affinity glutamate/aspartate transporter), member 6 [K05617]
SLC1A7 (103284010): solute carrier family 1 (glutamate transporter), member 7 [K05618]
PLCB1 (103285666): 1-phosphatidylinositol 4,5-bisphosphate phosphodiesterase beta-1 [K05858; EC 3.1.4.11]
PLCB4 (103285667): 1-phosphatidylinositol 4,5-bisphosphate phosphodiesterase beta-4 [K05858; EC 3.1.4.11]
PLCB2 (103287505): LOW QUALITY PROTEIN: 1-phosphatidylinositol 4,5-bisphosphate phosphodiesterase beta-2 [K05858; EC 3.1.4.11]
PLCB3 (103302044): 1-phosphatidylinositol 4,5-bisphosphate phosphodiesterase beta-3 [K05858; EC 3.1.4.11]
PPP3R2 (103286378): calcineurin subunit B type 2 [K06268]
PPP3R1 (103291470): calcineurin subunit B type 1 [K06268]
GNB3 (103289027): guanine nucleotide-binding protein G(I)/G(S)/G(T) subunit beta-3 isoform X1 [K07825]
GNG2 (103283745): guanine nucleotide-binding protein G(I)/G(S)/G(O) subunit gamma-2 [K07826]
ADCY1 (103303616): adenylate cyclase type 1 [K08041; EC 4.6.1.1]
ADCY2 (103305103): adenylate cyclase type 2 [K08042; EC 4.6.1.1]
ADCY3 (103305553): adenylate cyclase type 3 [K08043; EC 4.6.1.1]
ADCY4 (103301470): adenylate cyclase type 4 [K08044; EC 4.6.1.1]
ADCY5 (103298761): adenylate cyclase type 5 [K08045; EC 4.6.1.1]
ADCY6 (103285248): adenylate cyclase type 6 isoform X1 [K08046; EC 4.6.1.1]
ADCY7 (103295862): adenylate cyclase type 7 [K08047; EC 4.6.1.1]
ADCY8 (103302409): adenylate cyclase type 8 [K08048; EC 4.6.1.1]
ADCY9 (103286155): adenylate cyclase type 9 isoform X1 [K08049; EC 4.6.1.1]
DLG4 (103296933): disks large homolog 4 isoform X1 [K11828]
SLC17A8 (103288972): MFS transporter, ACS family, solute carrier family 17 (sodium-dependent inorganic phosphate cotransporter), member 6/7/8 [K12302]
SLC17A6 (103292710): MFS transporter, ACS family, solute carrier family 17 (sodium-dependent inorganic phosphate cotransporter), member 6/7/8 [K12302]
SLC17A7 (103297633): MFS transporter, ACS family, solute carrier family 17 (sodium-dependent inorganic phosphate cotransporter), member 6/7/8 [K12302]
SLC38A3 (103298651): sodium-coupled neutral amino acid transporter 3 [K13576]
SLC38A2 (103285223): solute carrier family 38 (sodium-coupled neutral amino acid transporter), member 2 [K14207]
SLC38A1 (103285222): solute carrier family 38 (sodium-coupled neutral amino acid transporter), member 1 [K14990]
DLGAP1 (103302905): disks large-associated protein 1 isoform X1 [K15008]
SHANK1 (103297748): SH3 and multiple ankyrin repeat domains protein [K15009]
SHANK3 (103298715): SH3 and multiple ankyrin repeat domains protein [K15009]
SHANK2 (103302558): SH3 and multiple ankyrin repeat domains protein [K15009]
HOMER3 (103299522): homer protein homolog 3 isoform X2 [K15010]
HOMER2 (103303566): LOW QUALITY PROTEIN: homer protein homolog 2 [K15010]
HOMER1 (103305224): homer protein homolog 1 [K15010]
PLA2G4D (103287344): cytosolic phospholipase A2 delta [K16342; EC 3.1.1.4]
PLA2G4E (103287517): cytosolic phospholipase A2 epsilon [K16342; EC 3.1.1.4]
PLA2G4F (103287518): cytosolic phospholipase A2 zeta [K16342; EC 3.1.1.4]
PLA2G4A (103290127): cytosolic phospholipase A2 [K16342; EC 3.1.1.4]
PRKCB (103296210): protein kinase C beta type isoform X1 [K19662; EC 2.7.11.13]
PRKCG (103303678): protein kinase C gamma type [K19663; EC 2.7.11.13]
LZTS3 (103285627): leucine zipper putative tumor suppressor 3 [K26472]
NCDN (103294714): neurochondrin [K27819]

This pathway is Glutamatergic synapse - Eptesicus fuscus (big brown bat).
KEGG pathway efus04724
Class: Organismal Systems > Nervous system

Glutamate is the major excitatory neurotransmitter in the mammalian central nervous system(CNS). Glutamate is packaged into synaptic vesicles in the presynaptic terminal. Once released into the synaptic cleft, glutamate acts on postsynaptic ionotropic glutamate receptors (iGluRs) to mediate fast excitatory synaptic transmission. Glutamate can also act on metabotropic glutamate receptors (mGluRs) and exert a variety of modulatory effects through their coupling to G proteins and the subsequent recruitment of second messenger systems. Presynaptically localized Group II and Group III mGluRs are thought to represent the classical inhibitory autoreceptor mechanism that suppresses excess glutamate release. After its action on these receptors, glutamate can be removed from the synaptic cleft by EAATs located either on the presynaptic terminal, neighboring glial cells, or the postsynaptic neuron. In glia, glutamate is converted to glutamine, which is then transported back to the presynaptic terminal and converted back to glutamate.
